Organism: Crypturellus soui. Proteins placed by automatic annotation (unreviewed entries).

Member: cholesterol monooxygenase (side-chain-cleaving) (EC 1.14.15.6). Genes: Cyp11a1_0 (CRYSOU_R11463, A0A7K4KAZ7), Cyp11a1_1 (CRYSOU_R15042, A0A7K4KB11)
  6 reduced [adrenodoxin] + cholesterol + 3 O2 + 6 H(+) = 4-methylpentanal + pregnenolone + 6 oxidized [adrenodoxin] + 4 H2O [RHEA:35739]

Pathway: C21-steroid hormone metabolism (lipid metabolism) in Crypturellus soui.
